Pathway: Sulfur relay system - Fructilactobacillus carniphilus
KEGG pathway fcp04122
Organism: Fructilactobacillus carniphilus (Prokaryotes > Bacteria > Bacilli > Fructilactobacillus)
Genes are placed on KEGG's reference pathway by orthology. The organism may not use every step.
Only part of this genome's gene assignments is listed here.
Class: Genetic Information Processing > Folding, sorting and degradation

Ubiquitin and ubiquitin-like proteins (Ubls) are signalling messengers that control many cellular functions, such as cell proliferation, apoptosis, and DNA repair. It is suggested that Ub-protein modification evolved from prokaryotic sulfurtransfer systems. Molybdenum cofactor (Moco) and thiamin are sulfur-containing cofactors whose biosynthesis includes a key sulfur transfer step that uses unique sulfur carrier proteins, MoaD and ThiS. Ubiquitin, MoaD, and ThiS are all structurally related proteins whose C-termini are activated through adenylation by homologous E1-like enzymes. s2T biosynthesis may share similar chemistry with Moco and thiamin synthesis. In Saccharomyces cerevisiae, Urm1 and Uba4 function as part of a ubl protein conjugation system, though they have sequence homology to bacterial sulfur-transfer enzymes and the ability to function in sulfur transfer.

Genes
- mnmA (M3M37_01500): tRNA-uridine 2-sulfurtransferase [K00566; EC 2.8.1.13]
- thiI (M3M37_03455): tRNA uracil 4-sulfurtransferase [K03151; EC 2.8.1.4]
